Clusters of the STRING functional association network
Organism: Segatella copri DSM 18205

Mixed, incl. MPN domain, and Inosine triphosphate pyrophosphatase-like: maf, EFB34598.1, EFB34599.1, EFB34600.1, radC-2, EFB34602.1, EFB34603.1
Mixed, incl. DNA primase activity, and Domain of unknown function DUF262: EFB36497.1, EFB36498.1, EFB36499.1, EFB36500.1, EFB36501.1, EFB36502.1, EFB36503.1, EFB36504.1, EFB35071.1, EFB35072.1, EFB34760.1, EFB34762.1, EFB34763.1, EFB34764.1, EFB34765.1, EFB34766.1, EFB34767.1, EFB34768.1
Mixed, incl. Domain of unknown function DUF262, and Sigma-70 factor, region 1.2: EFB34762.1, EFB34763.1, EFB34764.1, EFB34765.1, EFB34766.1, EFB34767.1, EFB34768.1
Mixed, incl. DNA primase activity, and Protein of unknown function DUF4248: EFB36497.1, EFB36498.1, EFB36499.1, EFB36500.1, EFB36501.1, EFB36502.1, EFB36503.1, EFB36504.1
Mixed, incl. YhcG, N-terminal, and Ribonuclease activity: EFB36796.1, EFB36797.1, EFB36801.1, EFB36806.1, EFB36807.1, EFB36808.1, EFB36809.1, EFB36480.1, EFB36590.1, EFB36591.1, EFB36619.1, EFB36621.1, EFB36623.1, EFB36328.1, EFB36260.1, EFB36254.1, EFB36255.1, EFB35714.1, EFB35716.1, EFB35717.1, EFB35718.1, EFB35719.1, EFB35809.1, EFB35299.1, EFB35300.1, EFB34858.1, EFB34859.1, EFB34860.1, EFB34861.1, EFB34863.1, EFB34592.1, EFB34593.1, EFB34594.1, EFB34304.1, EFB34305.1, EFB34306.1, EFB33986.1, EFB33987.1, EFB33988.1, EFB33989.1, EFB33990.1, EFB33991.1, EFB33992.1, EFB33993.1, EFB33994.1, EFB33995.1, EFB33996.1, EFB33997.1, EFB33998.1, EFB33999.1, EFB34000.1, EFB34002.1, EFB34003.1, cadA, EFB34005.1, EFB33864.1, EFB33865.1, EFB33867.1, EFB33889.1, EFB33890.1
Mixed, incl. YhcG, N-terminal, and PIN domain: EFB36796.1, EFB36797.1, EFB36801.1, EFB36590.1, EFB36591.1, EFB36328.1, EFB36260.1, EFB35714.1, EFB35717.1, EFB35718.1, EFB35719.1, EFB35809.1, EFB34592.1, EFB34593.1, EFB34594.1, EFB33986.1, EFB33987.1, EFB33988.1, EFB33989.1, EFB33990.1, EFB33991.1, EFB33992.1, EFB33993.1, EFB33994.1, EFB33995.1, EFB33996.1, EFB33997.1, EFB33998.1, EFB33999.1, EFB34000.1, EFB34002.1, EFB34003.1, cadA, EFB34005.1, EFB33864.1, EFB33865.1, EFB33867.1
Mixed, incl. YhcG, N-terminal, and Protein dephosphorylation: EFB36796.1, EFB36797.1, EFB36801.1, EFB36590.1, EFB36591.1, EFB36328.1, EFB36260.1, EFB35714.1, EFB35717.1, EFB35718.1, EFB35719.1, EFB35809.1, EFB33986.1, EFB33987.1, EFB33988.1, EFB33989.1, EFB33990.1, EFB33991.1, EFB33992.1, EFB33993.1, EFB33994.1, EFB33995.1, EFB33996.1, EFB33997.1, EFB33998.1, EFB33999.1, EFB34000.1, EFB34002.1, EFB34003.1, cadA, EFB34005.1
Mostly uncharacterized, incl. AAA domain, and Helix-turn-helix domain: EFB33986.1, EFB33987.1, EFB33988.1, EFB33989.1, EFB33990.1, EFB33991.1, EFB33992.1, EFB33993.1, EFB33994.1, EFB33995.1, EFB33996.1, EFB33997.1, EFB33998.1, EFB33999.1
Exodeoxyribonuclease V complex, and Coiled coil: EFB33988.1, EFB33989.1, EFB33990.1, EFB33991.1, EFB33992.1
Mixed, incl. Helix-turn-helix domain, and Primosome complex: EFB33994.1, EFB33995.1, EFB33996.1, EFB33997.1, EFB33998.1, EFB33999.1
YhcG, N-terminal, and Cytoskeletal motor activity: EFB36796.1, EFB36797.1, EFB36801.1, EFB36590.1, EFB36591.1, EFB36328.1, EFB36260.1, EFB35714.1, EFB35717.1, EFB35718.1, EFB35719.1, EFB35809.1, EFB34000.1
YhcG, N-terminal: EFB36801.1, EFB36591.1, EFB36328.1, EFB36260.1, EFB35809.1, EFB34000.1
Mixed, incl. PIN domain: EFB34592.1, EFB34593.1, EFB34594.1, EFB33864.1, EFB33865.1, EFB33867.1
Mixed, incl. Nucleotidyltransferase domain, and Ribonuclease HepT-like: EFB36806.1, EFB36807.1, EFB36808.1, EFB36809.1, EFB36480.1, EFB36619.1, EFB36621.1, EFB36623.1, EFB36254.1, EFB36255.1, EFB35716.1, EFB35299.1, EFB35300.1, EFB34858.1, EFB34859.1, EFB34860.1, EFB34861.1, EFB34863.1, EFB34304.1, EFB34305.1, EFB34306.1, EFB33889.1, EFB33890.1
Ribonuclease HepT-like, and Nucleotidyltransferase domain: EFB36806.1, EFB36807.1, EFB36808.1, EFB36809.1, EFB36254.1, EFB36255.1, EFB35716.1, EFB34304.1, EFB34305.1, EFB34306.1, EFB33889.1, EFB33890.1
Ribonuclease HepT-like, and Nucleotidyltransferase domain: EFB36806.1, EFB36807.1, EFB36254.1, EFB36255.1, EFB34304.1, EFB34305.1
Cysteine metabolic process, and De novo L-methionine biosynthetic process: metA, EFB36258.1, EFB35841.1, EFB35359.1, EFB35157.1, cysS, EFB33771.1, cysK
Mixed, incl. Sulfuric ester hydrolase activity, and Response to pH: EFB36480.1, EFB36619.1, EFB36621.1, EFB36623.1, EFB35299.1, EFB35300.1, EFB34858.1, EFB34859.1, EFB34860.1, EFB34861.1, EFB34863.1
Sulfuric ester hydrolase activity, and Major Facilitator Superfamily: EFB36480.1, EFB36619.1, EFB36621.1, EFB36623.1, EFB35299.1, EFB35300.1
Mixed, incl. Response to pH, and Carboxylesterase, type B: EFB34858.1, EFB34859.1, EFB34860.1, EFB34861.1, EFB34863.1
Mixed, incl. Cell wall, and Toxin-antitoxin complex: EFB36799.1, EFB36800.1, EFB35906.1, dcm-4, EFB35858.1, EFB35859.1, EFB35860.1, EFB35861.1, EFB35505.1, EFB35506.1, EFB35082.1, EFB35083.1, EFB35036.1, EFB34899.1, EFB34900.1, EFB34901.1, EFB34902.1, EFB34903.1, EFB34904.1, EFB34905.1, EFB34906.1, EFB34783.1, EFB34784.1, EFB34652.1, EFB34233.1, EFB34235.1, EFB34248.1, EFB33939.1, EFB33940.1, EFB33880.1, EFB33881.1, EFB33892.1, EFB33893.1, EFB33895.1, EFB33896.1, EFB33898.1, EFB33899.1, EFB33900.1, EFB33902.1, EFB33903.1, EFB33814.1, EFB33818.1, EFB33819.1, EFB33820.1, EFB33821.1
Cell wall, and Toxin-antitoxin complex: EFB36799.1, EFB36800.1, EFB35906.1, EFB35505.1, EFB35506.1, EFB35082.1, EFB35083.1, EFB35036.1, EFB34899.1, EFB34900.1, EFB34901.1, EFB34902.1, EFB34903.1, EFB34904.1, EFB34905.1, EFB34906.1, EFB34783.1, EFB34784.1, EFB34652.1, EFB34233.1, EFB34235.1, EFB34248.1, EFB33939.1, EFB33940.1, EFB33880.1, EFB33881.1, EFB33892.1, EFB33893.1, EFB33895.1, EFB33896.1, EFB33898.1, EFB33899.1, EFB33900.1, EFB33902.1, EFB33903.1, EFB33814.1, EFB33818.1, EFB33819.1, EFB33820.1, EFB33821.1
Cell wall, and Chromosome condensation: EFB36799.1, EFB36800.1, EFB35906.1, EFB35505.1, EFB35506.1, EFB35082.1, EFB35083.1, EFB35036.1, EFB34899.1, EFB34900.1, EFB34901.1, EFB34902.1, EFB34903.1, EFB34904.1, EFB34905.1, EFB34906.1, EFB34783.1, EFB34784.1, EFB34652.1, EFB34233.1, EFB34235.1, EFB34248.1, EFB33939.1, EFB33940.1, EFB33880.1, EFB33881.1, EFB33814.1, EFB33818.1, EFB33819.1, EFB33820.1, EFB33821.1
DDE transposase sub-family, and Cell wall: EFB36799.1, EFB36800.1, EFB35906.1, EFB35505.1, EFB35506.1, EFB35082.1, EFB35083.1, EFB35036.1, EFB34783.1, EFB34784.1, EFB34652.1, EFB34233.1, EFB34235.1, EFB34248.1, EFB33939.1, EFB33940.1, EFB33880.1, EFB33881.1, EFB33814.1
DDE transposase sub-family, and Cell wall: EFB35505.1, EFB35506.1, EFB35082.1, EFB35083.1, EFB35036.1, EFB34783.1, EFB34784.1, EFB34652.1, EFB34233.1, EFB34235.1, EFB33939.1, EFB33940.1
Transposase IS204/IS1001/IS1096/IS1165, DDE domain, and Cell wall: EFB35505.1, EFB35506.1, EFB34783.1, EFB34784.1, EFB34233.1, EFB34235.1
DDE transposase sub-family, and Cell wall: EFB35082.1, EFB35083.1, EFB35036.1, EFB34652.1, EFB33939.1, EFB33940.1
Mixed, incl. Chromosome condensation, and Helicase HerA, central domain: EFB34899.1, EFB34900.1, EFB34901.1, EFB34902.1, EFB34903.1
Mixed, incl. 4Fe-4S single cluster domain, and EamA domain: EFB33895.1, EFB33896.1, EFB33898.1, EFB33899.1, EFB33900.1, EFB33902.1, EFB33903.1
Mixed, incl. C-5 cytosine-specific DNA methylase: dcm-4, EFB35858.1, EFB35859.1, EFB35860.1, EFB35861.1
Mixed, incl. Helix-turn-helix XRE-family like proteins, and HipA-like, C-terminal: EFB35030.1, EFB35031.1, EFB35032.1, EFB35033.1, EFB35034.1, EFB35013.1, EFB35014.1, EFB35015.1, EFB35016.1, EFB35017.1, EFB34776.1, EFB34777.1, EFB33978.1, EFB33979.1, EFB33700.1, pvuIIC, EFB33702.1
Mixed, incl. Helix-turn-helix XRE-family like proteins, and HipA-like, C-terminal: EFB35030.1, EFB35031.1, EFB35032.1, EFB35033.1, EFB35034.1, EFB35013.1, EFB35014.1, EFB35015.1, EFB35016.1, EFB35017.1, EFB34776.1, EFB34777.1
Mixed, incl. HipA-like, C-terminal, and HipA N-terminal domain: EFB35030.1, EFB35031.1, EFB35032.1, EFB35033.1, EFB35034.1
Mixed, incl. Helix-turn-helix XRE-family like proteins, and Phosphorylation: EFB35013.1, EFB35014.1, EFB35015.1, EFB35016.1, EFB35017.1
Mostly uncharacterized, incl. Large family of predicted nucleotide-binding domains, and DDE transposase sub-family: EFB35120.1, EFB35121.1, EFB35122.1, EFB34704.1, EFB34587.1, EFB34588.1, EFB34589.1, EFB34590.1, EFB34591.1, EFB33758.1, EFB33759.1, EFB33760.1, EFB33761.1, EFB33762.1, EFB33763.1, EFB33764.1, EFB33746.1, EFB33747.1, EFB33748.1, EFB33749.1, EFB33750.1, EFB33753.1, EFB33741.1
Mostly uncharacterized, incl. DDE transposase sub-family, and Transposase activity: EFB33758.1, EFB33759.1, EFB33761.1, EFB33762.1, EFB33763.1, EFB33764.1, EFB33746.1, EFB33747.1, EFB33748.1, EFB33749.1, EFB33750.1, EFB33753.1, EFB33741.1
Mostly uncharacterized, incl. DDE transposase sub-family: EFB33761.1, EFB33762.1, EFB33763.1, EFB33764.1, EFB33746.1, EFB33747.1, EFB33748.1
Mixed, incl. Large family of predicted nucleotide-binding domains, and DDE transposase sub-family: EFB35120.1, EFB35121.1, EFB35122.1, EFB34704.1, EFB34587.1, EFB34588.1, EFB34589.1, EFB34590.1, EFB34591.1, EFB33760.1
Mixed, incl. DDE transposase sub-family, and Ribonuclease H superfamily: EFB35120.1, EFB35121.1, EFB34704.1, EFB34590.1, EFB33760.1
Mixed, incl. DNA methylase, and Helicase superfamily 1/2, ATP-binding domain: EFB36802.1, EFB36803.1, EFB36804.1, EFB36805.1, EFB36505.1, EFB36506.1, EFB36507.1, EFB35953.1, EFB35954.1, EFB35964.1, EFB35965.1, EFB35966.1, EFB35967.1, EFB35968.1, EFB35969.1, EFB35970.1, EFB35971.1, EFB35972.1, EFB35973.1, EFB35974.1, EFB35975.1, EFB35976.1, EFB35815.1, EFB35816.1, EFB35817.1, EFB35818.1
